Organism: Rattus norvegicus (translated from human by orthology)
Modification: phosphorylation

Substrates and sites (the sources may list a subunit or partner of the modifying enzyme):
NP+001008301: Ser437 [dbPTM; PMID 18669648, 18691976, 20525693]
Oxsr1: Thr185 [KEA, PhosphoNetworks, PhosphoSite, REACH, SIGNOR, Sparser, phosphoELM; PMID 16083423, 18270262, 17190791, 23026752]; Ser325 [HPRD, KEA, PhosphoSite, REACH, SIGNOR, Sparser, phosphoELM; PMID 16083423, 18270262, 17190791, 23026752, 24555568, 27050278]
Slc12a6: Thr991 [PhosphoSite, SIGNOR; PMID 19665974]
Stk39: Thr240 [SIGNOR; PMID 16083423, 17190791]; Thr240 [PhosphoNetworks, PhosphoSite, SIGNOR, phosphoELM; PMID 16083423, 17190791]; Ser380 [SIGNOR; PMID 16083423, 17190791, 18270262]; Ser380 [HPRD, PhosphoSite, SIGNOR, phosphoELM; PMID 16083423, 17190791, 18270262]
[this protein]: Ser378 [PhosphoSite]; Ser382 [PhosphoSite, SIGNOR; PMID 12374799, 17190791, 18270262]; Ser382 [KEA, PhosphoSite, RLIMS-P, SIGNOR, Sparser; PMID 18270262, 12374799, 17190791, 22032326]
Wnk4: Ser332 [PhosphoSite]; Ser332 [KEA; PMID 15883153]

Enzyme: Wnk1